One subsystem of EMBL GEMs Roseovarius nubinhibens ISM, a genome-scale metabolic model of Roseovarius nubinhibens ISM: 16 reactions and 14 genes.
The model file names no subsystems; reactions are grouped by the subsystem or pathway that their identifiers have in BiGG, VMH, KEGG or MetaCyc, so a group may be only a fragment of its pathway.

- Acetyl-CoA + L-Homoserine <=> CoA + O Acetyl L homoserine in the cytosol. Homoserine O trans acetylase (EC 2.3.1.31), encoded by WP_009814890.1 or WP_009815264.1.
- Hydrogen sulfide + O Acetyl L homoserine => Acetate + H+ + L-Homocysteine in the cytosol. O acetylhomoserine  thiol  lyase (EC 2.5.1.49), encoded by WP_009814890.1.
- S-Adenosyl-L-homocysteine + H2O <=> Adenosine + L-Homocysteine in the cytosol. Adenosylhomocysteinase (EC 3.3.1.1), encoded by WP_040618367.1.
- S-Adenosyl-L-methionine + L-Homocysteine => S-Adenosyl-L-homocysteine + H+ + L-Methionine in the cytosol. Homocysteine S-methyltransferase (EC 2.1.1.10), encoded by WP_009813840.1.
- S-Adenosyl-L-methionine + Cytosine <=> S-Adenosyl-L-homocysteine + H+ + 5-Methylcytosine in the cytosol. Cytosine 5 methyltransferase (EC 2.1.1.37), no gene assigned.
- ATP + H2O + L-Methionine => S-Adenosyl-L-methionine + Phosphate + Diphosphate in the cytosol. Methionine adenosyltransferase (EC 2.5.1.6), encoded by WP_040617738.1.
- Hydrogen peroxide + L-Methionine => H2O + L-Methionine Sulfoxide in the cytosol. Methionine oxidation (spontaneous), spontaneous (no gene).
- L-Methionine Sulfoxide + Reduced thioredoxin => H2O + L-Methionine + Oxidized thioredoxin in the cytosol. L-methionine-S-oxide reductase (EC 1.8.4.14), encoded by WP_009814088.1 or WP_040618012.1.
- Hydrogen peroxide + L-Methionine => H2O + L-methionine-R-sulfoxide in the cytosol. Methionine oxidation 2 (spontaneous), spontaneous (no gene).
- L-methionine-R-sulfoxide + Reduced thioredoxin => H2O + L-Methionine + Oxidized thioredoxin in the cytosol. L-methionine-R-sulfoxide reductase (EC 1.8.4.14), encoded by WP_009814088.1 or (WP_009812100.1 and WP_009813387.1) or (WP_009812100.1 and WP_009813510.1).
- 5-Methyltetrahydrofolate + L-Homocysteine => H+ + L-Methionine + 5,6,7,8-Tetrahydrofolate in the cytosol. Methionine synthase (EC 2.1.1.13), encoded by WP_009815032.1.
- L-Homoserine + Succinyl-CoA => CoA + O-Succinyl-L-homoserine in the cytosol. Homoserine O-succinyltransferase (EC 2.3.1.46), encoded by WP_009815264.1.
- L-Cysteine + O-Succinyl-L-homoserine => L-Cystathionine + H+ + Succinate in the cytosol. O-succinylhomoserine lyase (L-cysteine) (EC 2.5.1.48), encoded by WP_009814890.1 or (WP_009813240.1 and WP_009814146.1).
- L-Cystathionine + H2O => L-Homocysteine + Ammonium + Pyruvate in the cytosol. Cystathionine b-lyase (EC 4.4.1.8), encoded by WP_009814753.1 or WP_009814890.1.
- Hydrogen sulfide + O-Succinyl-L-homoserine => H+ + L-Homocysteine + Succinate in the cytosol. O-succinylhomoserine lyase (H2S) (EC 2.5.1.48), encoded by WP_009814890.1.
- H2O + O-Succinyl-L-homoserine => 2-Oxobutanoate + H+ + Ammonium + Succinate in the cytosol. O succinylhomoserine lyase  elimination   reversible (EC 4.2.99.9), encoded by WP_009813240.1 and WP_009814146.1.

Subsystem: Methionine Metabolism